Organism: Geodermatophilus poikilotrophus. Proteins placed by automatic annotation (unreviewed entries).

Sub-pathway: N(2)-acetyl-L-ornithine from L-glutamate
Step 1 of 4: amino-acid N-acetyltransferase (EC 2.3.1.1); glutamate N-acetyltransferase (EC 2.3.1.35). Genes: argJ (SAMN04488546_0913, A0A1I0AQX3)
  L-glutamate + acetyl-CoA = N-acetyl-L-glutamate + CoA + H(+) [RHEA:24292]
  N(2)-acetyl-L-ornithine + L-glutamate = N-acetyl-L-glutamate + L-ornithine [RHEA:15349]
Step 2 of 4: acetylglutamate kinase (EC 2.7.2.8). Genes: argB (SAMN04488546_0912, A0A1I0AQU4)
  N-acetyl-L-glutamate + ATP = N-acetyl-L-glutamyl 5-phosphate + ADP [RHEA:14629]
Step 3 of 4: N-acetyl-gamma-glutamyl-phosphate reductase (EC 1.2.1.38). Genes: argC (SAMN04488546_0914, A0A1I0AQZ8)
  N-acetyl-L-glutamate 5-semialdehyde + phosphate + NADP(+) = N-acetyl-L-glutamyl 5-phosphate + NADPH + H(+) [RHEA:21588]
Step 4 of 4: acetylornithine transaminase (EC 2.6.1.11). Genes: argD (SAMN04488546_0911, A0A1I0APG5)
  N(2)-acetyl-L-ornithine + 2-oxoglutarate = N-acetyl-L-glutamate 5-semialdehyde + L-glutamate [RHEA:18049]

Sub-pathway: carbamoyl phosphate from bicarbonate
Step 1 of 1: carbamoyl-phosphate synthase (glutamine-hydrolyzing) (EC 6.3.5.5). Genes: carA (SAMN04488546_1023, A0A1I0AY15)
  hydrogencarbonate + L-glutamine + 2 ATP + H2O = carbamoyl phosphate + L-glutamate + 2 ADP + phosphate + 2 H(+) [RHEA:18633]
  L-glutamine + H2O = L-glutamate + NH4(+) [RHEA:15889]
Step 1 of 1: carbamoyl-phosphate synthase (glutamine-hydrolyzing) (EC 6.3.5.5); carbamoyl-phosphate synthase (ammonia) (EC 6.3.4.16). Genes: carB (SAMN04488546_1022, A0A1I0AY82)
  hydrogencarbonate + L-glutamine + 2 ATP + H2O = carbamoyl phosphate + L-glutamate + 2 ADP + phosphate + 2 H(+) [RHEA:18633]
  hydrogencarbonate + NH4(+) + 2 ATP = carbamoyl phosphate + 2 ADP + phosphate + 2 H(+) [RHEA:18029]

Sub-pathway: L-arginine from L-ornithine and carbamoyl phosphate
Step 2 of 3: argininosuccinate synthase (EC 6.3.4.5). Genes: argG (SAMN04488546_0716, A0A1H9ZPM6)
  L-citrulline + L-aspartate + ATP = 2-(N(omega)-L-arginino)succinate + AMP + diphosphate + H(+) [RHEA:10932]
Step 3 of 3: argininosuccinate lyase (EC 4.3.2.1). Genes: argH (SAMN04488546_0908, A0A1I0APT8)
  2-(N(omega)-L-arginino)succinate = fumarate + L-arginine [RHEA:24020]

Not placed at a step:
Other members. Genes: argR (SAMN04488546_0909, A0A1I0APG6)

Pathway: L-arginine biosynthesis (amino-acid biosynthesis) in Geodermatophilus poikilotrophus.
